Ascorbate and aldarate metabolism - Guptibacillus hwajinpoensis
KEGG pathway phj00053
Organism: Guptibacillus hwajinpoensis (Prokaryotes > Bacteria > Bacilli > Guptibacillus)
The steps and any description are KEGG's general ones. This genome's genes are matched to them by orthology.
Class: Metabolism > Carbohydrate metabolism

## Reactions
* UDP-glucose => UDP-glucuronate. UDP-glucose + H2O + 2 NAD+ <=> UDP-glucuronate + 2 NADH + 2 H+ (R00286, EC 1.1.1.22). Catalysed by UDPglucose 6-dehydrogenase: LC071_06130, LC071_08530.
* Ascorbate => L-Ascorbate 6-phosphate. Protein N(pi)-phospho-L-histidine + Ascorbate <=> Protein histidine + L-Ascorbate 6-phosphate (R07671, EC 2.7.1.194). Catalysed by ascorbate PTS system EIIB component: LC071_11280; ascorbate PTS system EIIC component: LC071_11285.
* L-Galactose => L-Galactono-1,4-lactone. L-Galactose + NAD+ <=> L-Galactono-1,4-lactone + NADH + H+ (R07675, EC 1.1.1.122). Catalysed by D-threo-aldose 1-dehydrogenase: LC071_02200.
* D-Glucuronolactone <=> D-Glucarate. D-Glucuronolactone + NAD+ + 2 H2O <=> D-Glucarate + NADH + H+ (R02957, EC 1.2.1.3). Catalysed by aldehyde dehydrogenase (NAD+): LC071_06285, LC071_11000, LC071_11300, LC071_13655, LC071_19385.
* 2,5-Dioxopentanoate <=> 2-Oxoglutarate. 2,5-Dioxopentanoate + NADP+ + H2O <=> 2-Oxoglutarate + NADPH + H+ (R00264, EC 1.2.1.3). Catalysed by aldehyde dehydrogenase (NAD+): LC071_06285, LC071_11000, LC071_11300, LC071_13655, LC071_19385.
